Protein translocation > endoplasmic reticulum > co-translational insertion system > accessory component TPR7
Lotus japonicus, MapMan bin assignment (PLAZA 5.0)

Identifier: 23.3.1.6
Parent bin: Protein translocation > endoplasmic reticulum > co-translational insertion system

Genes assigned to this bin (1):
- Lj3g0006419
